Cell wall organisation > cell wall proteins > expansin activities > beta-class expansin
Oryza sativa Japonica Group, MapMan bin assignment (MapMan store resource 541)

Identifier: 21.4.2.3
Parent bin: Cell wall organisation > cell wall proteins > expansin activities

Genes assigned to this bin (1):
- LOC9267660 (expansin-B16-like)
